Arginine and proline metabolism - Pseudomonas fortuita
KEGG pathway pfou00330
Organism: Pseudomonas fortuita (Prokaryotes > Bacteria > other Gammaproteobacteria > Pseudomonas)
The steps and any description are KEGG's general ones. This genome's genes are matched to them by orthology.
Class: Metabolism > Amino acid metabolism

Arginine succinyltransferase pathway, arginine => glutamate (module M00879, complete in this genome)
1. L-Arginine => N2-Succinyl-L-arginine. Succinyl-CoA + L-Arginine <=> CoA + N2-Succinyl-L-arginine (R00832, EC 2.3.1.109). Catalysed by arginine N-succinyltransferase: astA (OZ911_21160), aruF (OZ911_21165).
2. N2-Succinyl-L-arginine => N2-Succinyl-L-ornithine. N2-Succinyl-L-arginine + 2 H2O <=> N2-Succinyl-L-ornithine + CO2 + 2 Ammonia (R04189, EC 3.5.3.23). Catalysed by succinylarginine dihydrolase: astB (OZ911_21150).
3. N2-Succinyl-L-ornithine => N-Succinyl-L-glutamate 5-semialdehyde. N2-Succinyl-L-ornithine + 2-Oxoglutarate <=> N-Succinyl-L-glutamate 5-semialdehyde + L-Glutamate (R04217, EC 2.6.1.81). Catalysed by succinylornithine aminotransferase: OZ911_21170.
4. N-Succinyl-L-glutamate 5-semialdehyde => N-Succinyl-L-glutamate. N-Succinyl-L-glutamate 5-semialdehyde + NAD+ + H2O <=> N-Succinyl-L-glutamate + NADH + H+ (R05049, EC 1.2.1.71). Catalysed by succinylglutamic semialdehyde dehydrogenase: astD (OZ911_21155).
5. N-Succinyl-L-glutamate => L-Glutamate. N-Succinyl-L-glutamate + H2O <=> L-Glutamate + Succinate (R00411, EC 3.5.1.96). Catalysed by succinylglutamate desuccinylase: astE (OZ911_21140).

Proline biosynthesis, glutamate => proline (module M00015, complete in this genome)
1. L-Glutamate => L-Glutamyl 5-phosphate. ATP + L-Glutamate <=> ADP + L-Glutamyl 5-phosphate (R00239, EC 2.7.2.11). Catalysed by glutamate 5-kinase: proB (OZ911_03605).
2. L-Glutamyl 5-phosphate => L-Glutamate 5-semialdehyde. L-Glutamate 5-semialdehyde + Orthophosphate + NADP+ <=> L-Glutamyl 5-phosphate + NADPH + H+ (R03313, EC 1.2.1.41). Catalysed by glutamate-5-semialdehyde dehydrogenase: OZ911_25710.
3. L-Glutamate 5-semialdehyde <=> (S)-1-Pyrroline-5-carboxylate. L-Glutamate 5-semialdehyde <=> (S)-1-Pyrroline-5-carboxylate + H2O (R03314). Non-enzymatic.
4. (S)-1-Pyrroline-5-carboxylate <=> L-Proline. L-Proline + NADP+ <=> (S)-1-Pyrroline-5-carboxylate + NADPH + H+ (R01251, EC 1.5.1.2). Catalysed by pyrroline-5-carboxylate reductase: OZ911_17250, proC (OZ911_27125).

Proline degradation, proline => glutamate (module M00970, complete in this genome)
1. L-Proline => (S)-1-Pyrroline-5-carboxylate. L-Proline + Quinone <=> (S)-1-Pyrroline-5-carboxylate + Hydroquinone (R01253, EC 1.5.5.2). Catalysed by RHH-type transcriptional regulator, proline utilization regulon repressor / proline dehydrogenase / delta 1-pyrroline-5-carboxylate dehydrogenase: putA (OZ911_26380).
2. (S)-1-Pyrroline-5-carboxylate <=> L-Glutamate 5-semialdehyde. L-Glutamate 5-semialdehyde <=> (S)-1-Pyrroline-5-carboxylate + H2O (R03314). Non-enzymatic.
3. L-Glutamate 5-semialdehyde => L-Glutamate. L-Glutamate 5-semialdehyde + NADP+ + H2O <=> L-Glutamate + NADPH + H+ (R13148, EC 1.2.1.88). Catalysed by RHH-type transcriptional regulator, proline utilization regulon repressor / proline dehydrogenase / delta 1-pyrroline-5-carboxylate dehydrogenase: putA.

GABA biosynthesis, prokaryotes, putrescine => GABA (module M00136, partly present)
1. Putrescine => gamma-L-Glutamylputrescine. Reaction R07414. No gene is listed for this step.
2. gamma-L-Glutamylputrescine => gamma-Glutamyl-gamma-aminobutyraldehyde. gamma-L-Glutamylputrescine + H2O + Oxygen <=> gamma-Glutamyl-gamma-aminobutyraldehyde + Ammonia + Hydrogen peroxide (R07415, EC 1.4.3.-). Catalysed by gamma-glutamylputrescine oxidase: OZ911_13945, OZ911_15020, OZ911_18585, OZ911_21510, OZ911_28150.
3. gamma-Glutamyl-gamma-aminobutyraldehyde => 4-(L-gamma-Glutamylamino)butanoate. gamma-Glutamyl-gamma-aminobutyraldehyde + NAD+ + H2O <=> 4-(L-gamma-Glutamylamino)butanoate + NADH + H+ (R07417, EC 1.2.1.99). Catalysed by 4-(gamma-glutamylamino)butanal dehydrogenase: OZ911_10860. Alternatively: gamma-Glutamyl-gamma-aminobutyraldehyde + NADP+ + H2O <=> 4-(L-gamma-Glutamylamino)butanoate + NADPH + H+ (R07418, EC 1.2.1.99). Catalysed by 4-(gamma-glutamylamino)butanal dehydrogenase: OZ911_10860.
4. 4-(L-gamma-Glutamylamino)butanoate => 4-Aminobutanoate. Reaction R07419. No gene is listed for this step.

Polyamine biosynthesis, arginine => agmatine => putrescine => spermidine (module M00133, partly present)
1. L-Arginine => Agmatine. L-Arginine <=> Agmatine + CO2 (R00566, EC 4.1.1.19). Catalysed by arginine decarboxylase: OZ911_19745; arginine decarboxylase: speA (OZ911_03060).
2. Agmatine => Putrescine. Agmatine + H2O <=> Putrescine + Urea (R01157, EC 3.5.3.11). Catalysed by agmatinase: speB (OZ911_09185), speB (OZ911_11395).
3. New starting compound: S-Adenosyl-L-methionine => S-Adenosylmethioninamine. Reaction R00178. No gene is listed for this step.
4. S-Adenosylmethioninamine + Putrescine => Spermidine. Reaction R01920. No gene is listed for this step.

GABA biosynthesis, eukaryotes, putrescine => GABA (module M00135, partly present)
1. Putrescine => N-Acetylputrescine. Reaction R01156. No gene is listed for this step.
2. N-Acetylputrescine => N4-Acetylaminobutanal. N-Acetylputrescine + H2O + Oxygen <=> N4-Acetylaminobutanal + Ammonia + Hydrogen peroxide (R04025, EC 1.4.3.4). Catalysed by monoamine oxidase: OZ911_17745, OZ911_26570.
3. N4-Acetylaminobutanal => 4-Acetamidobutanoate. N4-Acetylaminobutanal + NAD+ + H2O <=> 4-Acetamidobutanoate + NADH + H+ (R05050, EC 1.2.1.3). Catalysed by aldehyde dehydrogenase (NAD+): OZ911_17030.
4. 4-Acetamidobutanoate => 4-Aminobutanoate. Reaction R01987. No gene is listed for this step.

Further reactions
* (S)-1-Pyrroline-5-carboxylate <=> L-Proline. L-Proline + NAD+ <=> (S)-1-Pyrroline-5-carboxylate + NADH + H+ (R01248, EC 1.5.1.2). Catalysed by pyrroline-5-carboxylate reductase: OZ911_17250, proC.
* L-Ornithine => Putrescine. L-Ornithine <=> Putrescine + CO2 (R00670, EC 4.1.1.17). Catalysed by ornithine decarboxylase: OZ911_04440.
* 4-Guanidinobutanamide => 4-Guanidinobutanoate. 4-Guanidinobutanamide + H2O <=> 4-Guanidinobutanoate + Ammonia (R03180, EC 3.5.1.4). Catalysed by amidase: OZ911_13355, OZ911_14100, OZ911_15225.
* 4-Guanidinobutanoate <=> 4-Aminobutanoate. 4-Guanidinobutanoate + H2O <=> 4-Aminobutanoate + Urea (R01990, EC 3.5.3.7). Catalysed by guanidinobutyrase: speB (OZ911_21385).
* L-Arginine => 5-Guanidino-2-oxopentanoate. L-Arginine + Pyruvate <=> 5-Guanidino-2-oxopentanoate + L-Alanine (R08197, EC 2.6.1.84). Catalysed by arginine:pyruvate transaminase: OZ911_17035.
* 5-Guanidino-2-oxopentanoate => 4-Guanidinobutanal. 5-Guanidino-2-oxopentanoate <=> 4-Guanidinobutanal + CO2 (R03178, EC 4.1.1.75). Catalysed by 5-guanidino-2-oxopentanoate decarboxylase: OZ911_17045.
* 4-Guanidinobutanal => 4-Guanidinobutanoate. 4-Guanidinobutanal + NAD+ + H2O <=> 4-Guanidinobutanoate + NADH + H+ (R03177, EC 1.2.1.54). Catalysed by 4-guanidinobutyraldehyde dehydrogenase / NAD-dependent aldehyde dehydrogenase: OZ911_28175.
* Agmatine => N-Carbamoylputrescine. Agmatine + H2O <=> N-Carbamoylputrescine + Ammonia (R01416, EC 3.5.3.12). Catalysed by agmatine deiminase: aguA (OZ911_01420), OZ911_24310, OZ911_24325.
* N-Carbamoylputrescine => Putrescine. N-Carbamoylputrescine + H2O <=> Putrescine + CO2 + Ammonia (R01152, EC 3.5.1.53). Catalysed by N-carbamoylputrescine amidase: aguB (OZ911_24315).
* 4-Aminobutyraldehyde => 4-Aminobutanoate. 4-Aminobutyraldehyde + NADP+ + H2O <=> 4-Aminobutanoate + NADPH + H+ (R01986, EC 1.2.1.3). Catalysed by aldehyde dehydrogenase (NAD+): OZ911_17030.
* 4-Aminobutyraldehyde => 4-Aminobutanoate. 4-Aminobutyraldehyde + NAD+ + H2O <=> 4-Aminobutanoate + NADH + H+ (R02549, EC 1.2.1.19, 1.2.1.3, 1.2.1.-). Catalysed by aldehyde dehydrogenase (NAD+): OZ911_17030; aminobutyraldehyde dehydrogenase: OZ911_05330; 4-guanidinobutyraldehyde dehydrogenase / NAD-dependent aldehyde dehydrogenase: OZ911_28175.
* Putrescine => 4-Aminobutyraldehyde. Putrescine + Pyruvate <=> 4-Aminobutyraldehyde + L-Alanine (R08714, EC 2.6.1.113). Catalysed by putrescine---pyruvate transaminase: OZ911_10855, OZ911_27690.
* Carboxyspermidine => Spermidine. Carboxyspermidine <=> Spermidine + CO2 (R09081, EC 4.1.1.96). Catalysed by carboxynorspermidine decarboxylase: OZ911_13340.
* Creatine => Urea + Sarcosine. Creatine + H2O <=> Sarcosine + Urea (R01566, EC 3.5.3.3). Catalysed by creatinase: OZ911_12755, OZ911_16915.
* Creatinine <=> Creatine. Creatinine + H2O <=> Creatine (R01884, EC 3.5.2.10). Catalysed by creatinine amidohydrolase: OZ911_12725.
* Creatinine => N-Methylhydantoin. Creatinine + H2O <=> N-Methylhydantoin + Ammonia (R02922, EC 3.5.4.21). Catalysed by cytosine/creatinine deaminase: OZ911_08880, codA (OZ911_14795).
* N-Methylhydantoin <=> N-Carbamoylsarcosine. ATP + N-Methylhydantoin + 2 H2O <=> ADP + Orthophosphate + N-Carbamoylsarcosine (R03187, EC 3.5.2.14). Catalysed by N-methylhydantoinase A: OZ911_17200; N-methylhydantoinase B: OZ911_17195.
* L-Glutamate 5-semialdehyde => L-Glutamate. L-Glutamate 5-semialdehyde + NAD+ + H2O <=> L-Glutamate + NADH + H+ (R00245, EC 1.2.1.88). Catalysed by RHH-type transcriptional regulator, proline utilization regulon repressor / proline dehydrogenase / delta 1-pyrroline-5-carboxylate dehydrogenase: putA.
* (S)-1-Pyrroline-5-carboxylate => L-Glutamate. (S)-1-Pyrroline-5-carboxylate + NAD+ + 2 H2O <=> L-Glutamate + NADH + H+ (R00707, EC 1.2.1.88). Catalysed by RHH-type transcriptional regulator, proline utilization regulon repressor / proline dehydrogenase / delta 1-pyrroline-5-carboxylate dehydrogenase: putA.
* L-1-Pyrroline-3-hydroxy-5-carboxylate => Hydroxyproline. Hydroxyproline + NAD+ <=> L-1-Pyrroline-3-hydroxy-5-carboxylate + NADH + H+ (R03291, EC 1.5.1.2). Catalysed by pyrroline-5-carboxylate reductase: OZ911_17250, proC.
* L-1-Pyrroline-3-hydroxy-5-carboxylate => Hydroxyproline. Hydroxyproline + NADP+ <=> L-1-Pyrroline-3-hydroxy-5-carboxylate + NADPH + H+ (R03293, EC 1.5.1.2). Catalysed by pyrroline-5-carboxylate reductase: OZ911_17250, proC.
* L-4-Hydroxyglutamate semialdehyde => L-erythro-4-Hydroxyglutamate. L-erythro-4-Hydroxyglutamate + NADH + H+ <=> L-4-Hydroxyglutamate semialdehyde + NAD+ + H2O (R05051, EC 1.2.1.88). Catalysed by RHH-type transcriptional regulator, proline utilization regulon repressor / proline dehydrogenase / delta 1-pyrroline-5-carboxylate dehydrogenase: putA.
* L-erythro-4-Hydroxyglutamate => (4R)-4-Hydroxy-2-oxoglutarate. L-erythro-4-Hydroxyglutamate + 2-Oxoglutarate <=> (4R)-4-Hydroxy-2-oxoglutarate + L-Glutamate (R05052, EC 2.6.1.1). Catalysed by aspartate aminotransferase: OZ911_17190.
* L-1-Pyrroline-3-hydroxy-5-carboxylate => L-erythro-4-Hydroxyglutamate. L-1-Pyrroline-3-hydroxy-5-carboxylate + NAD+ + 2 H2O <=> L-erythro-4-Hydroxyglutamate + NADH + H+ (R04444, EC 1.2.1.88). Catalysed by RHH-type transcriptional regulator, proline utilization regulon repressor / proline dehydrogenase / delta 1-pyrroline-5-carboxylate dehydrogenase: putA.
* L-1-Pyrroline-3-hydroxy-5-carboxylate => L-erythro-4-Hydroxyglutamate. L-1-Pyrroline-3-hydroxy-5-carboxylate + NADP+ + 2 H2O <=> L-erythro-4-Hydroxyglutamate + NADPH + H+ (R04445, EC 1.2.1.88). Catalysed by RHH-type transcriptional regulator, proline utilization regulon repressor / proline dehydrogenase / delta 1-pyrroline-5-carboxylate dehydrogenase: putA.
* L-Ornithine <=> L-Proline. L-Ornithine <=> L-Proline + Ammonia (R00671, EC 4.3.1.12). Catalysed by ornithine cyclodeaminase: OZ911_15825.
* Peptide => L-Proline. Peptide + H2O <=> L-Proline + Peptide (R00135, EC 3.4.11.5). Catalysed by proline iminopeptidase: pip (OZ911_26800).
* Carboxynorspermidine => Norspermidine. Carboxynorspermidine <=> Norspermidine + CO2 (R09082, EC 4.1.1.96). Catalysed by carboxynorspermidine decarboxylase: OZ911_13340.

Modules complete in this genome
* Proline biosynthesis, glutamate => proline (M00015)
* Arginine succinyltransferase pathway, arginine => glutamate (M00879)
* Proline degradation, proline => glutamate (M00970)
